Glycogen biosynthesis in Bifidobacterium myosotis

Class: Glycan biosynthesis. Proteins placed by automatic annotation (unreviewed entries).

Member: glucose-1-phosphate adenylyltransferase (EC 2.7.7.27). Genes: glgC (BMYO_2064, A0A261FDG3)
  alpha-D-glucose 1-phosphate + ATP + H(+) = ADP-alpha-D-glucose + diphosphate [RHEA:12120]
Other members. Genes: glgB (BMYO_1183, A0A261FKT1)
